D-ribose degradation in Pseudoponticoccus marisrubri

Class: Carbohydrate metabolism. Proteins placed by automatic annotation (unreviewed entries).

Sub-pathway: D-ribose 5-phosphate from beta-D-ribopyranose
Step 2 of 2: ribokinase (EC 2.7.1.15). Genes: rbsK (AVJ23_16905, A0A0W7WGI1)
  D-ribose + ATP = D-ribose 5-phosphate + ADP + H(+) [RHEA:13697]
